Organism: Runella aurantiaca. Proteins placed by automatic annotation (unreviewed entries).

Member: acyl phosphate:glycerol-3-phosphate acyltransferase (EC 2.3.1.275). Genes: plsY (DVG78_03250, A0A369IFR0)
  an acyl phosphate + sn-glycerol 3-phosphate = a 1-acyl-sn-glycero-3-phosphate + phosphate [RHEA:34075]
Member: phosphate acyltransferase (EC 2.3.1.274). Genes: plsX (DVG78_04695, A0A369IE30)
  a fatty acyl-[ACP] + phosphate = an acyl phosphate + holo-[ACP] [RHEA:42292]

Pathway: phospholipid metabolism (lipid metabolism) in Runella aurantiaca.
